A KEGG organism pathway
Organism: Neophocaena asiaeorientalis asiaeorientalis (Yangtze finless porpoise) (Eukaryotes > Animals > Mammals > Artiodactyla) (part 2 of 2)
The steps and any description are KEGG's general ones. This genome's genes are matched to them by orthology.

[Genes]
EP300 (112394621): histone acetyltransferase p300 [K04498; EC 2.3.1.48]
CREBBP (112409521): CREB-binding protein [K04498; EC 2.3.1.48]
SMAD2 (112407460): mothers against decapentaplegic homolog 2 [K04500]
SMAD4 (112407459): mothers against decapentaplegic homolog 4 isoform X1 [K04501]
CCND1 (112402178): G1/S-specific cyclin-D1 [K04503]
PPARD (112413865): peroxisome proliferator-activated receptor delta [K04504]
RHOA (112395211): transforming protein RhoA [K04513]
ROCK1 (112408295): rho-associated protein kinase 1 isoform X1 [K04514; EC 2.7.11.39]
CAMK2A (112391103): calcium/calmodulin-dependent protein kinase type II subunit alpha [K04515; EC 2.7.11.17]
CAMK2G (112396793): calcium/calmodulin-dependent protein kinase type II subunit gamma isoform X1 [K04515; EC 2.7.11.17]
CAMK2D (112400110): calcium/calmodulin-dependent protein kinase type II subunit delta [K04515; EC 2.7.11.17]
CAMK2B (112401050): calcium/calmodulin-dependent protein kinase type II subunit beta [K04515; EC 2.7.11.17]
GNB1 (112409899): guanine nucleotide-binding protein G(I)/G(S)/G(T) subunit beta-1 [K04536]
GNB2 (112399926): guanine nucleotide-binding protein G(I)/G(S)/G(T) subunit beta-2 [K04537]
GNB4 (112406364): guanine nucleotide-binding protein subunit beta-4 isoform X1 [K04538]
GNB5 (112405787): guanine nucleotide-binding protein subunit beta-5 isoform X1 [K04539]
GNG3 (112402139): guanine nucleotide-binding protein G(I)/G(S)/G(O) subunit gamma-3 [K04540]
GNG4 (112410724): guanine nucleotide-binding protein G(I)/G(S)/G(O) subunit gamma-4 [K04541]
GNG5 (112415074): guanine nucleotide-binding protein G(I)/G(S)/G(O) subunit gamma-5 isoform X1 [K04542]
GNG7 (112396396): guanine nucleotide-binding protein G(I)/G(S)/G(O) subunit gamma-7 [K04543]
GNG8 (112415625): guanine nucleotide-binding protein G(I)/G(S)/G(O) subunit gamma-8 [K04544]
GNG10 (112391353): guanine nucleotide-binding protein G(I)/G(S)/G(O) subunit gamma-10 [K04545]
GNG11 (112414544): guanine nucleotide-binding protein G(I)/G(S)/G(O) subunit gamma-11 isoform X1 [K04546]
GNG13 (112409571): guanine nucleotide-binding protein G(I)/G(S)/G(O) subunit gamma-13 [K04547]
GNGT1 (112414575): guanine nucleotide-binding protein G(T) subunit gamma-T1 [K04548]
GNGT2 (112398559): guanine nucleotide-binding protein G(I)/G(S)/G(O) subunit gamma-T2 [K04549]
BCL2L1 (112398447): bcl-2-like protein 1 isoform X1 [K04570]
GNAI2 (112394627): guanine nucleotide-binding protein G(i) subunit alpha-2 [K04630]
GNAI1 (112395048): guanine nucleotide-binding protein G(i) subunit alpha-1 [K04630]
GNAI3 (112397853): guanine nucleotide-binding protein G(k) subunit alpha [K04630]
112402955: guanine nucleotide-binding protein G(s) subunit alpha isoforms XLas-like [K04632]
112402987: neuroendocrine secretory protein 55-like [K04632]
112395611: guanine nucleotide-binding protein G(q) subunit alpha [K04634]
GNA11 (112396330): guanine nucleotide-binding protein subunit alpha-11 [K04635]
GNA13 (112410234): guanine nucleotide-binding protein subunit alpha-13 [K04639]
BMP4 (112392905): bone morphogenetic protein 4 [K04662]
TGFBR1 (112392633): TGF-beta receptor type-1 isoform X1 [K04674; EC 2.7.11.30]
SP1 (112394040): transcription factor Sp1 [K04684]
CDKN2B (112415058): cyclin-dependent kinase 4 inhibitor B [K04685]
IFNG (112394138): interferon gamma [K04687]
RPS6KB2 (112402503): ribosomal protein S6 kinase beta-2 [K04688; EC 2.7.11.1]
RPS6KB1 (112408022): ribosomal protein S6 kinase beta-1 isoform X1 [K04688; EC 2.7.11.1]
STAT3 (112399936): signal transducer and activator of transcription 3 isoform X1 [K04692]
PIM1 (112413969): serine\/threonine-protein kinase pim-1 isoform X1 [K04702; EC 2.7.11.1]
CBL (112403958): E3 ubiquitin-protein ligase CBL [K04707; EC 2.3.2.27]
XIAP (112401089): E3 ubiquitin-protein ligase XIAP isoform X1 [K04725; EC 2.3.2.27]
NFKBIA (112411167): NF-kappa-B inhibitor alpha [K04734]
RELA (112402272): transcription factor p65 [K04735]
IL3 (112397463): interleukin-3-like [K04736]
IL3RA (112415234): interleukin-3 receptor subunit alpha isoform X1 [K04737]
CSF2RB (112410766): cytokine receptor common subunit beta isoform X1 [K04738]
IL6R (112401726): interleukin-6 receptor subunit alpha [K05055]
IL6ST (112413398): interleukin-6 receptor subunit beta [K05060]
CSF3R (112395487): granulocyte colony-stimulating factor receptor isoform X1 [K05061]
IL12RB1 (112414745): interleukin-12 receptor subunit beta-1 isoform X1 [K05063]
IL12RB2 (112392763): interleukin 12 receptor beta-2 [K05064]
IL23R (112392762): interleukin 23 receptor [K05065]
CSF2RA (112415228): granulocyte-macrophage colony-stimulating factor receptor subunit alpha isoform X1 [K05066]
IL5RA (112401011): interleukin-5 receptor subunit alpha isoform X1 [K05067]
IL2RA (112391117): interleukin-2 receptor subunit alpha [K05068]
IL2RB (112410829): interleukin-2 receptor subunit beta [K05069]
IL2RG (112408519): cytokine receptor common subunit gamma isoform X1 [K05070]
IL4R (112399331): interleukin-4 receptor subunit alpha isoform X1 [K05071]
IL7R (112405988): interleukin-7 receptor subunit alpha [K05072]
IL15RA (112391115): interleukin-15 receptor subunit alpha isoform X1 [K05074]
IL13RA1 (112403226): interleukin-13 receptor subunit alpha-1 [K05076]
EPOR (112400203): erythropoietin receptor isoform X1 [K05079]
ERBB2 (112398419): receptor tyrosine-protein kinase erbB-2 [K05083; EC 2.7.10.1]
IGF1R (112390977): insulin-like growth factor 1 receptor isoform X1 [K05087; EC 2.7.10.1]
PDGFRB (112391109): platelet-derived growth factor receptor beta isoform X1 [K05089; EC 2.7.10.1]
CSF1R (112395209): macrophage colony-stimulating factor 1 receptor [K05090; EC 2.7.10.1]
KIT (112400776): mast/stem cell growth factor receptor Kit isoform X1 [K05091; EC 2.7.10.1]
FLT3 (112406702): receptor-type tyrosine-protein kinase FLT3 [K05092; EC 2.7.10.1]
FGFR2 (112406930): fibroblast growth factor receptor 2 isoform X1 [K05093; EC 2.7.10.1]
FGFR3 (112391392): fibroblast growth factor receptor 3 isoform X1 [K05094; EC 2.7.10.1]
FGFR4 (112400078): fibroblast growth factor receptor 4 isoform X1 [K05095; EC 2.7.10.1]
FLT4 (112413371): vascular endothelial growth factor receptor 3 isoform X1 [K05097; EC 2.7.10.1]
MET (112408223): hepatocyte growth factor receptor isoform X1 [K05099; EC 2.7.10.1]
ALK (112390561): ALK tyrosine kinase receptor [K05119; EC 2.7.10.1]
RET (112403824): proto-oncogene tyrosine-protein kinase receptor Ret isoform X1 [K05126; EC 2.7.10.1]
IFNAR1 (112408548): interferon alpha/beta receptor 1 isoform X1 [K05130]
IFNAR2 (112408636): interferon alpha/beta receptor 2 isoform X1 [K05131]
IFNGR1 (112409086): interferon gamma receptor 1 isoform X1 [K05132]
IFNGR2 (112408543): interferon gamma receptor 2 isoform X1 [K05133]
IL6 (112395338): interleukin-6 [K05405]
IL12A (112406240): interleukin-12 subunit alpha [K05406]
112395020: interferon alpha-1-like [K05414]
112395023: interferon alpha-1-like [K05414]
112395027: interferon alpha-1-like [K05414]
112407025: interferon alpha-1-like [K05414]
IL12B (112415192): interleukin-12 subunit beta [K05425]
IL23A (112394098): interleukin 23 subunit alpha [K05426]
IL5 (112401371): interleukin 5 [K05428]
IL2 (112399755): interleukin-2 [K05429]
IL4 (112401382): interleukin-4 [K05430]
IL7 (112403878): interleukin-7 isoform X1 [K05431]
IL15 (112393748): interleukin 15 [K05433]
IL13 (112401385): interleukin 13 [K05435]
EPO (112399876): erythropoietin [K05437]
VEGFA (112413893): vascular endothelial growth factor A [K05448]
VEGFD (112399152): vascular endothelial growth factor D [K05449]
VEGFC (112399668): vascular endothelial growth factor C [K05449]
FLT3LG (112415594): fms-related tyrosine kinase 3 ligand isoform X1 [K05454]
IGF1 (112391070): insulin-like growth factor I isoform X1 [K05459]
HGF (112404733): hepatocyte growth factor isoform X1 [K05460]
KITLG (112410676): kit ligand isoform X1 [K05461]
LAMC1 (112391177): laminin subunit gamma-1 [K05635]
LAMB1 (112397922): laminin subunit beta-1 [K05636]
LAMA2 (112409100): laminin subunit alpha-2 [K05637]
LAMA1 (112412147): laminin subunit alpha-1 [K05637]
NFE2L2 (112391513): nuclear factor erythroid 2-related factor 2 isoform X1 [K05638]
CDH1 (112392355): cadherin-1 [K05689]
112400428: LOW QUALITY PROTEIN: catenin alpha-1-like [K05691]
CTNNA1 (112404357): catenin alpha-1 [K05691]
CTNNA3 (112413534): LOW QUALITY PROTEIN: catenin alpha-3 [K05691]
CTNNA2 (112414111): catenin alpha-2 isoform X1 [K05691]
FN1 (112411833): fibronectin isoform X1 [K05717]
ITGB1 (112413437): integrin beta-1 isoform X1 [K05719]
PTK2 (112397030): focal adhesion kinase 1 isoform X1 [K05725; EC 2.7.10.2]
PLCB2 (112391181): 1-phosphatidylinositol 4,5-bisphosphate phosphodiesterase beta-2 isoform X1 [K05858; EC 3.1.4.11]
PLCB3 (112402291): 1-phosphatidylinositol 4,5-bisphosphate phosphodiesterase beta-3 [K05858; EC 3.1.4.11]
PLCB1 (112412530): 1-phosphatidylinositol 4,5-bisphosphate phosphodiesterase beta-1 [K05858; EC 3.1.4.11]
PLCB4 (112412538): 1-phosphatidylinositol 4,5-bisphosphate phosphodiesterase beta-4 [K05858; EC 3.1.4.11]
PLCG2 (112393390): 1-phosphatidylinositol 4,5-bisphosphate phosphodiesterase gamma-2 isoform X1 [K05859; EC 3.1.4.11]
DLL4 (112391201): delta [K06051]
DLL1 (112399644): delta [K06051]
DLL3 (112415555): delta [K06051]
JAG1 (112393295): protein jagged-1 [K06052]
HES1 (112404266): transcription factor HES-1 [K06054]
HES5 (112409907): transcription factor HES-5 [K06055]
HDAC1 (112398027): histone deacetylase 1/2 [K06067; EC 3.5.1.98]
HDAC2 (112407415): histone deacetylase 1/2 [K06067; EC 3.5.1.98]
PTCH1 (112405448): patched 1 [K06225]
SMO (112411421): smoothened homolog [K06226]
SUFU (112392941): suppressor of fused [K06229]
GLI3 (112391571): transcriptional activator GLI3 [K06230]
HHIP (112393775): hedgehog interacting protein [K06231]
COL4A3 (112396748): collagen alpha-3(IV) chain isoform X1 [K06237]
COL4A4 (112396749): collagen alpha-4(IV) chain isoform X1 [K06237]
COL4A5 (112402080): collagen alpha-5(IV) chain [K06237]
COL4A6 (112402095): collagen alpha-6(IV) chain isoform X1 [K06237]
COL4A2 (112405545): collagen alpha-2(IV) chain isoform X1 [K06237]
COL4A1 (112405565): collagen alpha-1(IV) chain [K06237]
LAMA5 (112402951): LOW QUALITY PROTEIN: laminin subunit alpha-5 [K06240]
LAMA3 (112408327): laminin subunit alpha-3 isoform X1 [K06240]
LAMA4 (112396971): laminin subunit alpha-4 isoform X1 [K06241]
LAMB2 (112394660): laminin subunit beta-2 [K06243]
LAMB3 (112403506): laminin subunit beta-3 [K06244]
LAMC2 (112391277): laminin subunit gamma-2 [K06246]
LAMC3 (112411540): laminin subunit gamma-3 [K06247]
ITGA2B (112410314): integrin alpha-IIb isoform X1 [K06476]
ITGA2 (112396551): integrin alpha-2 [K06481]
ITGA3 (112398462): integrin alpha-3 isoform X1 [K06482]
ITGA6 (112391504): integrin alpha-6 isoform X1 [K06485]
ITGAV (112403267): integrin alpha-V [K06487]
RB1 (112406557): retinoblastoma-associated protein [K06618]
ABL1 (112411335): tyrosine-protein kinase ABL1 isoform X1 [K06619; EC 2.7.10.2]
E2F3 (112396632): transcription factor E2F3 [K06620]
112415059: cyclin-dependent kinase inhibitor 2A-like [K06621]
CDKN1B (112391736): cyclin-dependent kinase inhibitor 1B [K06624]
CDKN1A (112414074): cyclin-dependent kinase inhibitor 1 [K06625]
CCNE1 (112392336): G1/S-specific cyclin-E1 [K06626]
CCNE2 (112407307): G1/S-specific cyclin-E2 [K06626]
CCNA2 (112399757): cyclin-A2 [K06627]
CCNA1 (112406608): cyclin-A1 [K06627]
MDM2 (112394100): E3 ubiquitin-protein ligase Mdm2 isoform X1 [K06643; EC 2.3.2.27]
DCC (112407484): deleted in colorectal carcinoma [K06765]
FOXO1 (112406687): forkhead box protein O1 [K07201]
MTOR (112402675): serine/threonine-protein kinase mTOR isoform X1 [K07203; EC 2.7.11.1]
IKBKB (112413114): inhibitor of nuclear factor kappa-B kinase subunit beta isoform X1 [K07209; EC 2.7.11.10]
IKBKG (112400454): NF-kappa-B essential modulator isoform X1 [K07210]
SLC2A1 (112399527): solute carrier family 2, facilitated glucose transporter member 1 [K07299]
ARHGEF12 (112411052): Rho guanine nucleotide exchange factor 12 [K07532]
GNB3 (112391810): guanine nucleotide-binding protein G(I)/G(S)/G(T) subunit beta-3 isoform X1 [K07825]
GNG2 (112392854): guanine nucleotide-binding protein G(I)/G(S)/G(O) subunit gamma-2 isoform X1 [K07826]
KRAS (112391643): GTPase KRas isoform X1 [K07827]
NRAS (112413065): GTPase NRas [K07828]
RALA (112403276): ras-related protein Ral-A [K07834]
RALB (112409213): ras-related protein Ral-B isoform X1 [K07835]
RAC2 (112410787): ras-related C3 botulinum toxin substrate 2 [K07860]
RAC3 (112410198): ras-related C3 botulinum toxin substrate 3 [K07861]
RASSF5 (112403464): Ras association domain-containing protein 5 [K08015]
ADCY1 (112400149): adenylate cyclase type 1 [K08041; EC 4.6.1.1]
ADCY2 (112404518): adenylate cyclase type 2 [K08042; EC 4.6.1.1]
ADCY3 (112412774): adenylate cyclase type 3 isoform X1 [K08043; EC 4.6.1.1]
ADCY4 (112405010): adenylate cyclase type 4 isoform X1 [K08044; EC 4.6.1.1]
ADCY5 (112407274): LOW QUALITY PROTEIN: adenylate cyclase type 5 [K08045; EC 4.6.1.1]
ADCY6 (112394265): adenylate cyclase type 6 [K08046; EC 4.6.1.1]
ADCY7 (112401228): adenylate cyclase type 7 isoform X1 [K08047; EC 4.6.1.1]
ADCY8 (112397114): adenylate cyclase type 8 [K08048; EC 4.6.1.1]
ADCY9 (112409457): adenylate cyclase type 9 [K08049; EC 4.6.1.1]
HIF1A (112401826): hypoxia-inducible factor 1-alpha [K08268]
RUNX1 (112408651): runt-related transcription factor 1 isoform X1 [K08367]
LPAR5 (112391757): lysophosphatidic acid receptor 5 [K08390]
RXRA (112411563): retinoic acid receptor RXR-alpha [K08524]
RXRB (112413837): retinoic acid receptor RXR-beta isoform X1 [K08525]
RXRG (112397710): retinoic acid receptor RXR-gamma isoform X1 [K08526]
RARA (112397827): LOW QUALITY PROTEIN: retinoic acid receptor alpha [K08527]
RARB (112395109): retinoic acid receptor beta [K08528]
112411691: retinoic acid receptor beta-like [K08528]
PPARG (112396459): peroxisome proliferator-activated receptor gamma isoform X1 [K08530]
ESR1 (112401557): estrogen receptor [K08550]
ESR2 (112403381): estrogen receptor beta isoform X1 [K08551]
AR (112404050): androgen receptor isoform X1 [K08557]
112404902: LOW QUALITY PROTEIN: baculoviral IAP repeat-containing protein 5-like [K08731]
BIRC5 (112410443): baculoviral IAP repeat-containing protein 5 [K08731]
RALGDS (112411278): ral guanine nucleotide dissociation stimulator isoform X1 [K08732]
APPL1 (112400574): DCC-interacting protein 13 alpha [K08733]
MLH1 (112407000): DNA mismatch repair protein MLH1 [K08734]
MSH2 (112405258): DNA mismatch repair protein MSH2 [K08735]
MSH3 (112406740): DNA mismatch repair protein MSH3 [K08736]
MSH6 (112405251): DNA mismatch repair protein MSH6 [K08737]
112391536: cytochrome c 2 [K08738]
112394162: cytochrome c-like [K08738]
112396438: cytochrome c-like [K08738]
112403640: LOW QUALITY PROTEIN: cytochrome c-like [K08738]
CYCS (112406320): cytochrome c [K08738]
112409526: cytochrome c-like [K08738]
112414113: LOW QUALITY PROTEIN: cytochrome c-like [K08738]
RALBP1 (112412290): RalA-binding protein 1 [K08773]
TGFA (112407200): protransforming growth factor alpha isoform X1 [K08774]
BRCA2 (112406530): breast cancer 2 susceptibility protein [K08775]
DAPK2 (112393123): death-associated protein kinase 2 isoform X1 [K08803; EC 2.7.11.1]
DAPK3 (112400277): death-associated protein kinase 3 isoform X1 [K08803; EC 2.7.11.1]
DAPK1 (112405460): death-associated protein kinase 1 isoform X1 [K08803; EC 2.7.11.1]
PIM2 (112416009): serine\/threonine-protein kinase pim-2 isoform X1 [K08806; EC 2.7.11.1]
ARAF (112402589): serine/threonine-protein kinase A-Raf isoform X1 [K08845; EC 2.7.11.1]
BCR (112412164): breakpoint cluster region protein [K08878; EC 2.7.11.1]
CEBPA (112392377): CCAAT/enhancer-binding protein alpha [K09055]
HEY1 (112390525): hairy/enhancer-of-split related with YRPW motif protein 1 [K09091]
HEYL (112395543): hairy/enhancer-of-split related with YRPW motif-like protein isoform X1 [K09091]
HEY2 (112409161): hairy/enhancer-of-split related with YRPW motif protein 2 [K09091]
EPAS1 (112405266): endothelial PAS domain-containing protein 1 isoform X1 [K09095]
ARNT (112411615): aryl hydrocarbon receptor nuclear translocator isoform X1 [K09097]
NCOA1 (112412778): nuclear receptor coactivator 1 [K09101; EC 2.3.1.48]
CCDC6 (112413291): coiled-coil domain-containing protein 6 [K09288]
NCOA4 (112395739): nuclear receptor coactivator 4 isoform X1 [K09289]
TPM3 (112401747): tropomyosin alpha-3 chain isoform X1 [K09290]
TPR (112403492): nucleoprotein TPR isoform X1 [K09291]
TFG (112409241): protein TFG isoform X1 [K09292]
PAX8 (112398911): paired box protein Pax-8 isoform X1 [K09293]
NKX3-1 (112401453): homeobox protein Nkx-3.1 [K09348]
E2F2 (112414298): transcription factor E2F2 isoform X1 [K09389]
SPI1 (112401973): transcription factor PU.1 isoform X1 [K09438]
MITF (112400997): microphthalmia-associated transcription factor isoform X1 [K09455]
HSP90B1 (112391039): endoplasmin [K09487]
EGLN3 (112397732): hypoxia-inducible factor prolyl hydroxylase [K09592; EC 1.14.11.29]
EGLN1 (112413597): hypoxia-inducible factor prolyl hydroxylase [K09592; EC 1.14.11.29]
EGLN2 (112415250): hypoxia-inducible factor prolyl hydroxylase [K09592; EC 1.14.11.29]
AGT (112413621): angiotensinogen [K09821]
TRAF4 (112394521): TNF receptor-associated factor 4 [K09848]
TRAF5 (112403568): TNF receptor-associated factor 5 isoform X1 [K09849]
RASSF1 (112400861): Ras association domain-containing protein 1 [K09850]
CXCL8 (112405659): interleukin-8 [K10030]
CXCL12 (112395745): C-X-C motif chemokine 12 [K10031]
112395092: protein CBFA2T1 [K10053]
PML (112410980): protein PML isoform X1 [K10054; EC 2.3.2.-]
ZBTB16 (112403999): zinc finger and BTB domain-containing protein 16 [K10055]
JUP (112400182): junction plakoglobin [K10056]
PMAIP1 (112406199): phorbol-12-myristate-13-acetate-induced protein 1 [K10131]
BBC3 (112415658): Bcl-2-binding component 3 [K10132]
DDB2 (112402084): DNA damage-binding protein 2 isoform X1 [K10140]
CCND2 (112391672): G1/S-specific cyclin-D2 [K10151]
CCND3 (112413996): G1/S-specific cyclin-D3 isoform X1 [K10152]
KEAP1 (112400167): kelch-like ECH-associated protein 1 [K10456]
ZBTB17 (112402816): zinc finger and BTB domain-containing protein 17 [K10500]
PTCH2 (112411677): patched 2 [K11101]
TERT (112390905): telomerase reverse transcriptase isoform X1 [K11126; EC 2.7.7.49]
JAK1 (112412959): tyrosine-protein kinase JAK1 [K11217; EC 2.7.10.2]
JAK3 (112414751): tyrosine-protein kinase JAK3 [K11218; EC 2.7.10.2]
STAT1 (112392137): signal transducer and activator of transcription 1-alpha/beta [K11220]
STAT2 (112394097): signal transducer and activator of transcription 2 isoform X1 [K11221]
STAT4 (112392136): signal transducer and activator of transcription 4 isoform X1 [K11222]
STAT5A (112399148): signal transducer and activator of transcription 5A [K11223]
112399174: signal transducer and activator of transcription 5B [K11224]
STAT6 (112394079): signal transducer and activator of transcription 6 isoform X1 [K11225]
NCOA3 (112400821): nuclear receptor coactivator 3 [K11256; EC 2.3.1.48]
PTGS2 (112403598): prostaglandin G/H synthase 2 [K11987; EC 1.14.99.1]
SHH (112395781): sonic hedgehog [K11988]
ARHGEF1 (112415367): Rho guanine nucleotide exchange factor 1 [K12330]
ARHGEF11 (112401825): Rho guanine nucleotide exchange factor 11 [K12331]
RASGRP2 (112402393): RAS guanyl-releasing protein 2 isoform X1 [K12361]
RASGRP3 (112391116): ras guanyl-releasing protein 3 isoform X1 [K12362]
RASGRP4 (112392206): LOW QUALITY PROTEIN: RAS guanyl-releasing protein 4 [K12363]
NOS2 (112394495): nitric oxide synthase, inducible [K13241; EC 1.14.13.39]
TGFB1 (112415266): transforming growth factor beta-1 isoform X1 [K13375]
TGFB2 (112395811): transforming growth factor beta-2 isoform X1 [K13376]
TGFB3 (112394874): transforming growth factor beta-3 [K13377]
IGF2 (112402368): insulin-like growth factor II isoform X1 [K13769]
BAK1 (112414038): bcl-2 homologous antagonist/killer isoform X1 [K14021]
EML4 (112405236): echinoderm microtubule-associated protein-like 4 [K15420]
ARNT2 (112398307): aryl hydrocarbon receptor nuclear translocator 2 isoform X1 [K15589]
BIRC3 (112409959): baculoviral IAP repeat-containing protein 3 [K16060]
BIRC2 (112409963): baculoviral IAP repeat-containing protein 2 [K16060]
BIRC7 (112402946): baculoviral IAP repeat-containing protein 7 [K16061]
BCL2L11 (112398987): bcl-2-like protein 11 isoform X1 [K16341]
EDN1 (112412284): endothelin-1 [K16366]
GLI1 (112394391): zinc finger protein GLI1 isoform X1 [K16797]
GLI2 (112409207): LOW QUALITY PROTEIN: zinc finger protein GLI2 [K16798]
VEGFB (112401987): vascular endothelial growth factor B [K16858]
PGF (112394889): placenta growth factor isoform X1 [K16859]
PDGFB (112410849): platelet-derived growth factor subunit B [K17386]
ROCK2 (112394771): rho-associated protein kinase 2 isoform X1 [K17388; EC 2.7.11.39]
E2F1 (112398484): transcription factor E2F1 [K17454]
FGF1 (112404439): fibroblast growth factor 1 isoform X1 [K18496]
FGF2 (112399728): LOW QUALITY PROTEIN: fibroblast growth factor 2 [K18497]
KIF7 (112414169): kinesin family member 7 [K18806]
PLEKHG5 (112407013): pleckstrin homology domain-containing family G member 5 isoform X1 [K19464]
PRKCB (112399411): protein kinase C beta type isoform X1 [K19662; EC 2.7.11.13]
PRKCG (112397907): protein kinase C gamma type [K19663; EC 2.7.11.13]
NOTCH2 (112412983): Notch 2 [K20994]
NOTCH3 (112414699): Notch 3 [K20995]
NOTCH4 (112395433): Notch 4 [K20996]
BMP2 (112412519): bone morphogenetic protein 2 [K21283]
JAG2 (112409221): jagged-2 [K21635]
TXNRD1 (112391066): thioredoxin reductase 1, cytoplasmic [K22182; EC 1.8.1.9]
TXNRD3 (112411953): thioredoxin reductase 3 isoform X1 [K22182; EC 1.8.1.9]
TXNRD2 (112412223): thioredoxin reductase 2, mitochondrial isoform X1 [K22182; EC 1.8.1.9]
FGF23 (112391690): fibroblast growth factor 23 [K22428]
FGF21 (112415337): fibroblast growth factor 21 [K22429]
FGF19 (112402399): fibroblast growth factor 19 [K22603]
SMAD3 (112393136): mothers against decapentaplegic homolog 3 isoform X1 [K23605]
112402342: glutathione S-transferase P [K23790; EC 2.5.1.18]
112402344: glutathione S-transferase P [K23790; EC 2.5.1.18]

The pathway described above: Pathways in cancer - Neophocaena asiaeorientalis asiaeorientalis (Yangtze finless porpoise)
KEGG pathway nasi05200
